Cell Envelope Biosynthesis in Nocardia vermiculata NBRC 100427
Subsystem of EMBL GEMs Nocardia vermiculata NBRC 100427, a genome-scale metabolic model of Nocardia vermiculata NBRC 100427. It holds 103 reactions and 52 genes.
The model file names no subsystems; reactions are grouped by the subsystem or pathway that their identifiers have in BiGG, VMH, KEGG or MetaCyc, so a group may be only a fragment of its pathway.

- Acetoacetyl-ACP + H+ + NADPH <=> (3R)-3-Hydroxyacyl-[acyl-carrier protein] + NADP+ in the cytosol. 3-oxoacyl-[acyl-carrier-protein] reductase (n-C4:0) (EC 1.1.1.100), encoded by WP_067873762.1 or WP_067875098.1 or WP_067875258.1 or WP_067877266.1 or WP_067878773.1 or WP_067881431.1.
- (3R)-3-Hydroxyacyl-[acyl-carrier protein] => But-2-enoyl-[acyl-carrier protein] + H2O in the cytosol. 3-hydroxyacyl-[acyl-carrier-protein] dehydratase (n-C4:0) (EC 4.2.1.58), no gene assigned.
- But-2-enoyl-[acyl-carrier protein] + H+ + NADH => Butyryl-ACP (n-C4:0ACP) + NAD+ in the cytosol. Enoyl-[acyl-carrier-protein] reductase (NADH) (n-C4:0) (EC 2.3.1.-), encoded by WP_067878416.1.
- Butyryl-ACP (n-C4:0ACP) + H+ + Malonyl-[acyl-carrier protein] => 3-Oxohexanoyl-[acyl-carrier protein] + Acyl carrier protein + CO2 in the cytosol. 3-oxoacyl-[acyl-carrier-protein] synthase (n-C6:0) (EC 2.3.1.86), encoded by WP_067868340.1 or WP_067875634.1.
- 3-Oxohexanoyl-[acyl-carrier protein] + H+ + NADPH <=> (R)-3-Hydroxyhexanoyl-[acyl-carrier protein] + NADP+ in the cytosol. 3-oxoacyl-[acyl-carrier-protein] reductase (n-C6:0) (EC 2.3.1.86), encoded by WP_067873762.1 or WP_067875098.1 or WP_067875258.1 or WP_067877266.1 or WP_067878773.1 or WP_067881431.1.
- (R)-3-Hydroxyhexanoyl-[acyl-carrier protein] => H2O + Trans-Hex-2-enoyl-[acyl-carrier protein] in the cytosol. 3-hydroxyacyl-[acyl-carrier-protein] dehydratase (n-C6:0) (EC 4.2.1.59), no gene assigned.
- H+ + NADH + Trans-Hex-2-enoyl-[acyl-carrier protein] => Hexanoyl-ACP (n-C6:0ACP) + NAD+ in the cytosol. Enoyl-[acyl-carrier-protein] reductase (NADH) (n-C6:0) (EC 2.3.1.-), encoded by WP_067878416.1.
- H+ + Hexanoyl-ACP (n-C6:0ACP) + Malonyl-[acyl-carrier protein] => 3-Oxooctanoyl-[acyl-carrier protein] + Acyl carrier protein + CO2 in the cytosol. 3-oxoacyl-[acyl-carrier-protein] synthase (n-C8:0) (EC 2.3.1.86), encoded by WP_067868340.1 or WP_067875634.1.
- 3-Oxooctanoyl-[acyl-carrier protein] + H+ + NADPH <=> (R)-3-Hydroxyoctanoyl-[acyl-carrier protein] + NADP+ in the cytosol. 3-oxoacyl-[acyl-carrier-protein] reductase (n-C8:0) (EC 2.3.1.86), encoded by WP_067873762.1 or WP_067875098.1 or WP_067875258.1 or WP_067877266.1 or WP_067878773.1 or WP_067881431.1.
- (R)-3-Hydroxyoctanoyl-[acyl-carrier protein] => H2O + Trans-Oct-2-enoyl-[acyl-carrier protein] in the cytosol. 3-hydroxyacyl-[acyl-carrier-protein] dehydratase (n-C8:0) (EC 4.2.1.59), no gene assigned.
- H+ + NADH + Trans-Oct-2-enoyl-[acyl-carrier protein] => NAD+ + Octanoyl-ACP (n-C8:0ACP) in the cytosol. Enoyl-[acyl-carrier-protein] reductase (NADH) (n-C8:0) (EC 2.3.1.-), encoded by WP_067878416.1.
- H+ + Malonyl-[acyl-carrier protein] + Octanoyl-ACP (n-C8:0ACP) => 3-Oxodecanoyl-[acyl-carrier protein] + Acyl carrier protein + CO2 in the cytosol. 3-oxoacyl-[acyl-carrier-protein] synthase (n-C10:0) (EC 2.3.1.86), encoded by WP_067868340.1 or WP_067875634.1.
- 3-Oxodecanoyl-[acyl-carrier protein] + H+ + NADPH <=> (R)-3-Hydroxydecanoyl-[acyl-carrier protein] + NADP+ in the cytosol. 3-oxoacyl-[acyl-carrier-protein] reductase (n-C10:0) (EC 2.3.1.86), encoded by WP_067873762.1 or WP_067875098.1 or WP_067875258.1 or WP_067877266.1 or WP_067878773.1 or WP_067881431.1.
- (R)-3-Hydroxydecanoyl-[acyl-carrier protein] => H2O + Trans-Dec-2-enoyl-[acyl-carrier protein] in the cytosol. 3-hydroxyacyl-[acyl-carrier-protein] dehydratase (n-C10:0) (EC 4.2.1.59), no gene assigned.
- H+ + NADH + Trans-Dec-2-enoyl-[acyl-carrier protein] => Decanoyl-ACP (n-C10:0ACP) + NAD+ in the cytosol. Enoyl-[acyl-carrier-protein] reductase (NADH) (n-C10:0) (EC 2.3.1.-), encoded by WP_067878416.1.
- Decanoyl-ACP (n-C10:0ACP) + H+ + Malonyl-[acyl-carrier protein] => 3-Oxododecanoyl-[acyl-carrier protein] + Acyl carrier protein + CO2 in the cytosol. 3-oxoacyl-[acyl-carrier-protein] synthase (n-C12:0) (EC 2.3.1.86), encoded by WP_067868340.1 or WP_067875634.1.
- 3-Oxododecanoyl-[acyl-carrier protein] + H+ + NADPH <=> (R)-3-Hydroxydodecanoyl-[acyl-carrier protein] + NADP+ in the cytosol. 3-oxoacyl-[acyl-carrier-protein] reductase (n-C12:0) (EC 2.3.1.86), encoded by WP_067873762.1 or WP_067875098.1 or WP_067875258.1 or WP_067877266.1 or WP_067878773.1 or WP_067881431.1.
- (R)-3-Hydroxydodecanoyl-[acyl-carrier protein] => H2O + Trans-Dodec-2-enoyl-[acyl-carrier protein] in the cytosol. 3-hydroxyacyl-[acyl-carrier-protein] dehydratase (n-C12:0) (EC 4.2.1.59), no gene assigned.
- H+ + NADH + Trans-Dodec-2-enoyl-[acyl-carrier protein] => Dodecanoyl-ACP (n-C12:0ACP) + NAD+ in the cytosol. Enoyl-[acyl-carrier-protein] reductase (NADH) (n-C12:0) (EC 2.3.1.-), encoded by WP_067878416.1.
- Dodecanoyl-ACP (n-C12:0ACP) + H+ + Malonyl-[acyl-carrier protein] => 3-Oxotetradecanoyl-[acyl-carrier protein] + Acyl carrier protein + CO2 in the cytosol. 3-oxoacyl-[acyl-carrier-protein] synthase (n-C14:0) (EC 2.3.1.86), encoded by WP_067868340.1 or WP_067875634.1.
- 3-Oxotetradecanoyl-[acyl-carrier protein] + H+ + NADPH <=> (R)-3-Hydroxytetradecanoyl-[acyl-carrier protein] + NADP+ in the cytosol. 3-oxoacyl-[acyl-carrier-protein] reductase (n-C14:0) (EC 2.3.1.86), encoded by WP_067873762.1 or WP_067875098.1 or WP_067875258.1 or WP_067877266.1 or WP_067878773.1 or WP_067881431.1.
- (R)-3-Hydroxytetradecanoyl-[acyl-carrier protein] => H2O + Trans-Tetradec-2-enoyl-[acyl-carrier protein] in the cytosol. 3-hydroxyacyl-[acyl-carrier-protein] dehydratase (n-C14:0) (EC 4.2.1.59), no gene assigned.
- H+ + NADH + Trans-Tetradec-2-enoyl-[acyl-carrier protein] => Myristoyl-ACP (n-C14:0ACP) + NAD+ in the cytosol. Enoyl-[acyl-carrier-protein] reductase (NADH) (n-C14:0) (EC 2.3.1.-), encoded by WP_067878416.1.
- H+ + Malonyl-[acyl-carrier protein] + Myristoyl-ACP (n-C14:0ACP) => 3-Oxohexadecanoyl-[acyl-carrier protein] + Acyl carrier protein + CO2 in the cytosol. 3-oxoacyl-[acyl-carrier-protein] synthase (n-C16:0) (EC 2.3.1.86), encoded by WP_067868340.1 or WP_067875634.1.
- 3-Oxohexadecanoyl-[acyl-carrier protein] + H+ + NADPH <=> R-3-hydroxypalmitoyl-[acyl-carrier protein] + NADP+ in the cytosol. 3-oxoacyl-[acyl-carrier-protein] reductase (n-C16:0) (EC 2.3.1.86), encoded by WP_067873762.1 or WP_067875098.1 or WP_067875258.1 or WP_067877266.1 or WP_067878773.1 or WP_067881431.1.
- R-3-hydroxypalmitoyl-[acyl-carrier protein] => H2O + Trans-Hexadec-2-enoyl-[acyl-carrier protein] in the cytosol. 3-hydroxyacyl-[acyl-carrier-protein] dehydratase (n-C16:0) (EC 4.2.1.59), no gene assigned.
- H+ + NADH + Trans-Hexadec-2-enoyl-[acyl-carrier protein] => NAD+ + Palmitoyl-ACP (n-C16:0ACP) in the cytosol. Enoyl-[acyl-carrier-protein] reductase (NADH) (n-C16:0) (EC 1.3.1.9), encoded by WP_067878416.1.
- H+ + Malonyl-[acyl-carrier protein] + Palmitoyl-ACP (n-C16:0ACP) => 3-Oxooctadecanoyl-[acyl-carrier protein] + Acyl carrier protein + CO2 in the cytosol. 3-oxoacyl-[acyl-carrier-protein] synthase (n-C18:0) (EC 2.3.1.41), encoded by WP_067868340.1 or WP_067875634.1.
- 3-Oxooctadecanoyl-[acyl-carrier protein] + H+ + NADPH <=> (R)-3-Hydroxyoctadecanoyl-[acyl-carrier protein] + NADP+ in the cytosol. 3-oxoacyl-[acyl-carrier-protein] reductase (n-C18:0) (EC 1.1.1.100), encoded by WP_067873762.1 or WP_067875098.1 or WP_067875258.1 or WP_067877266.1 or WP_067878773.1 or WP_067881431.1.
- (R)-3-Hydroxyoctadecanoyl-[acyl-carrier protein] => H2O + Trans-octadec-2-enoyl-[acyl-carrier protein] in the cytosol. 3-hydroxyacyl-[acyl-carrier-protein] dehydratase (n-C18:0) (EC 4.2.1.61), no gene assigned.
- H+ + NADH + Trans-octadec-2-enoyl-[acyl-carrier protein] => NAD+ + Octadecanoyl-ACP (n-C18:0ACP) in the cytosol. Enoyl-[acyl-carrier-protein] reductase (NADH) (n-C18:0) (EC 1.3.1.9), encoded by WP_067878416.1.
- Trans-Dec-2-enoyl-[acyl-carrier protein] <=> Cis-dec-3-enoyl-[acyl-carrier protein] (n-C10:1) in the cytosol. Trans-2-decenoyl-ACP isomerase, no gene assigned.
- Cis-dec-3-enoyl-[acyl-carrier protein] (n-C10:1) + H+ + Malonyl-[acyl-carrier protein] => 3-oxo-cis-dodec-5-enoyl-[acyl-carrier protein] + Acyl carrier protein + CO2 in the cytosol. 3-oxoacyl-[acyl-carrier-protein] synthase (n-C12:1) (EC 2.3.1.41), encoded by WP_067868340.1 or WP_067875634.1.
- 3-oxo-cis-dodec-5-enoyl-[acyl-carrier protein] + H+ + NADPH => (R)-3-hydroxy-cis-dodec-5-enoyl-[acyl-carrier protein] + NADP+ in the cytosol. 3-oxoacyl-[acyl-carrier-protein] reductase (n-C12:1) (EC 1.1.1.100), encoded by WP_067873762.1 or WP_067875098.1 or WP_067875258.1 or WP_067877266.1 or WP_067878773.1 or WP_067881431.1.
- (R)-3-hydroxy-cis-dodec-5-enoyl-[acyl-carrier protein] => H2O + Trans-3-cis-5-dodecenoyl-[acyl-carrier protein] in the cytosol. 3-hydroxyacyl-[acyl-carrier-protein] dehydratase (n-C12:1) (EC 4.2.1.61), no gene assigned.
- H+ + NADH + Trans-3-cis-5-dodecenoyl-[acyl-carrier protein] => Cis-dodec-5-enoyl-[acyl-carrier protein] (n-C12:1) + NAD+ in the cytosol. Enoyl-[acyl-carrier-protein] reductase (NADH) (n-C12:1) (EC 1.3.1.9), encoded by WP_067878416.1.
- Cis-dodec-5-enoyl-[acyl-carrier protein] (n-C12:1) + H+ + Malonyl-[acyl-carrier protein] => 3-oxo-cis-myristol-7-eoyl-[acyl-carrier protein] + Acyl carrier protein + CO2 in the cytosol. 3-oxoacyl-[acyl-carrier-protein] synthase (n-C14:1) (EC 2.3.1.41), encoded by WP_067868340.1 or WP_067875634.1.
- 3-oxo-cis-myristol-7-eoyl-[acyl-carrier protein] + H+ + NADPH => (R)-3-hydroxy-cis-myristol-7-eoyl-[acyl-carrier protein] + NADP+ in the cytosol. 3-oxoacyl-[acyl-carrier-protein] reductase (n-C14:1) (EC 1.1.1.100), encoded by WP_067873762.1 or WP_067875098.1 or WP_067875258.1 or WP_067877266.1 or WP_067878773.1 or WP_067881431.1.
- (R)-3-hydroxy-cis-myristol-7-eoyl-[acyl-carrier protein] => H2O + Trans-3-cis-7-myristoleoyl-[acyl-carrier protein] in the cytosol. 3-hydroxyacyl-[acyl-carrier-protein] dehydratase (n-C14:1) (EC 4.2.1.61), no gene assigned.
- H+ + NADH + Trans-3-cis-7-myristoleoyl-[acyl-carrier protein] => NAD+ + Cis-tetradec-7-enoyl-[acyl-carrier protein] (n-C14:1) in the cytosol. Enoyl-[acyl-carrier-protein] reductase (NADH) (n-C14:1) (EC 1.3.1.9), encoded by WP_067878416.1.
- H+ + Malonyl-[acyl-carrier protein] + Cis-tetradec-7-enoyl-[acyl-carrier protein] (n-C14:1) => 3-oxo-cis-palm-9-eoyl-[acyl-carrier protein] + Acyl carrier protein + CO2 in the cytosol. 3-oxoacyl-[acyl-carrier-protein] synthase (n-C16:1) (EC 2.3.1.41), encoded by WP_067868340.1 or WP_067875634.1.
- 3-oxo-cis-palm-9-eoyl-[acyl-carrier protein] + H+ + NADPH => (R)-3-hydroxy-cis-palm-9-eoyl-[acyl-carrier protein] + NADP+ in the cytosol. 3-oxoacyl-[acyl-carrier-protein] reductase (n-C16:1) (EC 1.1.1.100), encoded by WP_067873762.1 or WP_067875098.1 or WP_067875258.1 or WP_067877266.1 or WP_067878773.1 or WP_067881431.1.
- (R)-3-hydroxy-cis-palm-9-eoyl-[acyl-carrier protein] => H2O + Trans-3-cis-9-palmitoleoyl-[acyl-carrier protein] in the cytosol. 3-hydroxyacyl-[acyl-carrier-protein] dehydratase (n-C16:1) (EC 4.2.1.61), no gene assigned.
- H+ + NADH + Trans-3-cis-9-palmitoleoyl-[acyl-carrier protein] => Cis-hexadec-9-enoyl-[acyl-carrier protein] (n-C16:1) + NAD+ in the cytosol. Enoyl-[acyl-carrier-protein] reductase (NADH) (n-C16:1) (EC 1.3.1.9), encoded by WP_067878416.1.
- H+ + Cis-hexadec-9-enoyl-[acyl-carrier protein] (n-C16:1) + Malonyl-[acyl-carrier protein] => 3-oxo-cis-vacc-11-enoyl-[acyl-carrier protein] + Acyl carrier protein + CO2 in the cytosol. 3-oxoacyl-[acyl-carrier-protein] synthase (n-C18:1) (EC 2.3.1.179), encoded by WP_067868340.1 or WP_067875634.1.
- 3-oxo-cis-vacc-11-enoyl-[acyl-carrier protein] + H+ + NADPH => (R)-3-hydroxy-cis-vacc-11-enoyl-[acyl-carrier protein] + NADP+ in the cytosol. 3-oxoacyl-[acyl-carrier-protein] reductase (n-C18:1) (EC 1.1.1.100), encoded by WP_067873762.1 or WP_067875098.1 or WP_067875258.1 or WP_067877266.1 or WP_067878773.1 or WP_067881431.1.
- (R)-3-hydroxy-cis-vacc-11-enoyl-[acyl-carrier protein] => H2O + Trans-3-cis-11-vacceoyl-[acyl-carrier protein] in the cytosol. 3-hydroxyacyl-[acyl-carrier-protein] dehydratase (n-C18:1) (EC 4.2.1.61), no gene assigned.
- H+ + NADH + Trans-3-cis-11-vacceoyl-[acyl-carrier protein] => NAD+ + Cis-octadec-11-enoyl-[acyl-carrier protein] (n-C18:1) in the cytosol. Enoyl-[acyl-carrier-protein] reductase (NADH) (n-C18:1) (EC 1.3.1.9), encoded by WP_067878416.1.
- 2 D-Alanine + ATP <=> ADP + D-Alanyl-D-alanine + H+ + Phosphate in the cytosol. D-alanine-D-alanine ligase (reversible) (EC 6.3.2.4), encoded by WP_067876640.1.
- D-Alanyl-D-alanine + ATP + UDP-N-acetylmuramoyl-L-alanyl-D-gamma-glutamyl-meso-2,6-diaminopimelate => ADP + H+ + Phosphate + UDP-N-acetylmuramoyl-L-alanyl-D-glutamyl-meso-2,6-diaminopimeloyl-D-alanyl-D-alanine in the cytosol. UDP-N-acetylmuramoyl-L-alanyl-D-glutamyl-meso-2,6-diaminopimeloyl-D-alanyl-D-alanine synthetase (EC 6.3.2.10), encoded by WP_067882002.1.
- Undecaprenyl phosphate + UDP-N-acetylmuramoyl-L-alanyl-D-glutamyl-meso-2,6-diaminopimeloyl-D-alanyl-D-alanine => Undecaprenyl-diphospho-N-acetylmuramoyl-L-alanyl-D-glutamyl-meso-2,6-diaminopimeloyl-D-alanyl-D-alanine + UMP in the cytosol. Phospho-N-acetylmuramoyl-pentapeptide-transferase (meso-2,6-diaminopimelate) (EC 2.7.8.13), encoded by WP_067881999.1.
- UDP-N-acetyl-D-glucosamine + Undecaprenyl-diphospho-N-acetylmuramoyl-L-alanyl-D-glutamyl-meso-2,6-diaminopimeloyl-D-alanyl-D-alanine => H+ + Undecaprenyl-diphospho-N-acetylmuramoyl-(N-acetylglucosamine)-L-ala-D-glu-meso-2,6-diaminopimeloyl-D-ala-D-ala + UDP in the cytosol. UDP-N-acetylglucosamine-N-acetylmuramyl-(pentapeptide)pyrophosphoryl-undecaprenol N-acetylglucosamine transferase (EC 2.4.1.227), encoded by WP_067881990.1.
- Ethanolamine => Acetaldehyde + Ammonium in the cytosol. Ethanolamine ammonia-lyase (EC 4.3.1.7), no gene assigned.
- ATP [cytosol] + CoA [cytosol] + Decanoate (n-C10:0) [periplasm] + H+ [periplasm] => AMP [cytosol] + Decanoyl-CoA (n-C10:0CoA) [cytosol] + H+ [cytosol] + Diphosphate [cytosol]. Fatty-acid-CoA ligase (decanoate transport via vectoral Co-A coupling), encoded by WP_067869493.1 or WP_067870814.1 or WP_067870891.1 or WP_067871035.1 or WP_067872774.1 or WP_067873148.1 or WP_067873455.1 or WP_067875951.1 or WP_067880348.1 or WP_067881578.1 or WP_084475675.1.
- Decanoyl-CoA (n-C10:0CoA) + H2O => CoA + Decanoate (n-C10:0) + H+ in the cytosol. Fatty-acid-CoA thioesterase (decanoate) (EC 3.1.2.2), encoded by WP_067873605.1.
- ATP [cytosol] + CoA [cytosol] + Dodecanoate (n-C12:0) [periplasm] + H+ [periplasm] => AMP [cytosol] + Dodecanoyl-CoA (n-C12:0CoA) [cytosol] + H+ [cytosol] + Diphosphate [cytosol]. Fatty-acid-CoA ligase (dodecanoate transport via vectoral Co-A coupling), encoded by WP_067869493.1 or WP_067870814.1 or WP_067870891.1 or WP_067871035.1 or WP_067872774.1 or WP_067873148.1 or WP_067873455.1 or WP_067875951.1 or WP_067880348.1 or WP_067881578.1 or WP_084475675.1.
- Dodecanoyl-CoA (n-C12:0CoA) + H2O => CoA + Dodecanoate (n-C12:0) + H+ in the cytosol. Fatty-acid-CoA thioesterase (dodecanoate) (EC 3.1.2.2), encoded by WP_067873605.1.
- ATP [cytosol] + CoA [cytosol] + H+ [periplasm] + Tetradecanoate (n-C14:0) [periplasm] => AMP [cytosol] + H+ [cytosol] + Diphosphate [cytosol] + Tetradecanoyl-CoA (n-C14:0CoA) [cytosol]. Fatty-acid-CoA ligase (tetradecanoate transport via vectoral Co-A coupling), encoded by WP_067869493.1 or WP_067870814.1 or WP_067870891.1 or WP_067871035.1 or WP_067872774.1 or WP_067873148.1 or WP_067873455.1 or WP_067875951.1 or WP_067880348.1 or WP_067881578.1 or WP_084475675.1.
- H2O + Tetradecanoyl-CoA (n-C14:0CoA) => CoA + H+ + Tetradecanoate (n-C14:0) in the cytosol. Fatty-acid-CoA thioesterase (tetradecanoate) (EC 3.1.2.2), encoded by WP_067873605.1 or WP_067875706.1 or WP_084474215.1.
- ATP [cytosol] + CoA [cytosol] + H+ [periplasm] + Tetradecenoate (n-C14:1) [periplasm] => AMP [cytosol] + H+ [cytosol] + Diphosphate [cytosol] + Tetradecenoyl-CoA (n-C14:1CoA) [cytosol]. Fatty-acid-CoA ligase (tetradecenoate transport via vectoral Co-A coupling), encoded by WP_067870891.1 or WP_067871035.1 or WP_067872774.1 or WP_067873148.1 or WP_067873455.1 or WP_067875951.1 or WP_067880348.1 or WP_067881578.1 or WP_084475675.1.
- H2O + Tetradecenoyl-CoA (n-C14:1CoA) => CoA + H+ + Tetradecenoate (n-C14:1) in the cytosol. Fatty-acid-CoA thioesterase (tetradecenoate), encoded by WP_067873605.1.
- ATP [cytosol] + CoA [cytosol] + H+ [periplasm] + Hexadecanoate (n-C16:0) [periplasm] => AMP [cytosol] + H+ [cytosol] + Palmitoyl-CoA (n-C16:0CoA) [cytosol] + Diphosphate [cytosol]. Fatty-acid-CoA ligase (hexadecanoate transport via vectoral Co-A coupling), encoded by WP_067869493.1 or WP_067870814.1 or WP_067870891.1 or WP_067871035.1 or WP_067872774.1 or WP_067873148.1 or WP_067873455.1 or WP_067875951.1 or WP_067880348.1 or WP_067881578.1 or WP_084475675.1.
- H2O + Palmitoyl-CoA (n-C16:0CoA) => CoA + H+ + Hexadecanoate (n-C16:0) in the cytosol. Fatty-acid-CoA thioesterase (hexadecanoate) (EC 3.1.2.22), encoded by WP_067873605.1 or WP_067875706.1 or WP_084474215.1.
- ATP [cytosol] + CoA [cytosol] + H+ [periplasm] + Hexadecenoate (n-C16:1) [periplasm] => AMP [cytosol] + H+ [cytosol] + Hexadecenoyl-CoA (n-C16:1CoA) [cytosol] + Diphosphate [cytosol]. Fatty-acid-CoA ligase (hexadecenoate transport via vectoral Co-A coupling), encoded by WP_067870891.1 or WP_067871035.1 or WP_067872774.1 or WP_067873148.1 or WP_067873455.1 or WP_067875951.1 or WP_067880348.1 or WP_067881578.1 or WP_084475675.1.
- H2O + Hexadecenoyl-CoA (n-C16:1CoA) => CoA + H+ + Hexadecenoate (n-C16:1) in the cytosol. Fatty-acid-CoA thioesterase (hexadecenoate), encoded by WP_067873605.1 or WP_084474215.1.
- ATP [cytosol] + CoA [cytosol] + H+ [periplasm] + Octadecanoate (n-C18:0) [periplasm] => AMP [cytosol] + H+ [cytosol] + Diphosphate [cytosol] + Stearoyl-CoA (n-C18:0CoA) [cytosol]. Fatty-acid-CoA ligase (octadecanoate transport via vectoral Co-A coupling), encoded by WP_067870891.1 or WP_067871035.1 or WP_067872774.1 or WP_067873148.1 or WP_067873455.1 or WP_067875951.1 or WP_067880348.1 or WP_067881578.1 or WP_084475675.1.
- H2O + Stearoyl-CoA (n-C18:0CoA) => CoA + H+ + Octadecanoate (n-C18:0) in the cytosol. Fatty-acid-CoA thioesterase (octadecanoate) (EC 3.1.2.2), encoded by WP_067873605.1 or WP_067875706.1.
- ATP [cytosol] + CoA [cytosol] + H+ [periplasm] + Octadecenoate (n-C18:1) [periplasm] => AMP [cytosol] + H+ [cytosol] + Octadecenoyl-CoA (n-C18:1CoA) [cytosol] + Diphosphate [cytosol]. Fatty-acid-CoA ligase (octadecenoate transport via vectoral Co-A coupling), encoded by WP_067870891.1 or WP_067871035.1 or WP_067872774.1 or WP_067873148.1 or WP_067873455.1 or WP_067875951.1 or WP_067880348.1 or WP_067881578.1 or WP_084475675.1.
- H2O + Octadecenoyl-CoA (n-C18:1CoA) => CoA + H+ + Octadecenoate (n-C18:1) in the cytosol. Fatty-acid-CoA thioesterase (octadecenoate), encoded by WP_067873605.1.
- ATP [cytosol] + CoA [cytosol] + H+ [periplasm] + Hexanoate (n-C6:0) [periplasm] => AMP [cytosol] + H+ [cytosol] + Hexanoyl-CoA (n-C6:0CoA) [cytosol] + Diphosphate [cytosol]. Fatty-acid-CoA ligase (hexanoate transport via vectoral Co-A coupling), encoded by WP_067869493.1 or WP_067870814.1 or WP_067870891.1 or WP_067871035.1 or WP_067872774.1 or WP_067873148.1 or WP_067873455.1 or WP_067875951.1 or WP_067880348.1 or WP_067881578.1 or WP_084475675.1.
- H2O + Hexanoyl-CoA (n-C6:0CoA) => CoA + H+ + Hexanoate (n-C6:0) in the cytosol. Fatty-acid-CoA thioesterase (hexanoate), encoded by WP_067873605.1.
- ATP [cytosol] + CoA [cytosol] + H+ [periplasm] + Octanoate (n-C8:0) [periplasm] => AMP [cytosol] + H+ [cytosol] + Octanoyl-CoA (n-C8:0CoA) [cytosol] + Diphosphate [cytosol]. Fatty-acid-CoA ligase (octanoate transport via vectoral Co-A coupling), encoded by WP_067869493.1 or WP_067870814.1 or WP_067870891.1 or WP_067871035.1 or WP_067872774.1 or WP_067873148.1 or WP_067873455.1 or WP_067875951.1 or WP_067880348.1 or WP_067881578.1 or WP_084475675.1.
- H2O + Octanoyl-CoA (n-C8:0CoA) => CoA + H+ + Octanoate (n-C8:0) in the cytosol. Fatty-acid-CoA thioesterase (octanoate), encoded by WP_067873605.1.
- Acetyl-CoA + D-Glucosamine 1-phosphate => N-Acetyl-D-glucosamine 1-phosphate + CoA + H+ in the cytosol. Glucosamine-1-phosphate N-acetyltransferase (EC 2.3.1.157), encoded by WP_067869928.1.
- N-Acetyl-D-glucosamine 1-phosphate + H+ + UTP => Diphosphate + UDP-N-acetyl-D-glucosamine in the cytosol. UDP-N-acetylglucosamine diphosphorylase (EC 2.7.7.23), encoded by WP_067869928.1.
- Phosphoenolpyruvate + UDP-N-acetyl-D-glucosamine => Phosphate + UDP-N-acetyl-3-O-(1-carboxyvinyl)-D-glucosamine in the cytosol. UDP-N-acetylglucosamine 1-carboxyvinyltransferase (EC 2.5.1.7), encoded by WP_067871439.1.
- H+ + NADPH + UDP-N-acetyl-3-O-(1-carboxyvinyl)-D-glucosamine => NADP+ + UDP-N-acetylmuramate in the cytosol. UDP-N-acetylenolpyruvoylglucosamine reductase (EC 1.3.1.98), encoded by WP_084475178.1.
- L-Alanine + ATP + UDP-N-acetylmuramate => ADP + H+ + Phosphate + UDP-N-acetylmuramoyl-L-alanine in the cytosol. UDP-N-acetylmuramoyl-L-alanine synthetase (EC 6.3.2.8), encoded by WP_067882035.1.
- ATP + D-Glutamate + UDP-N-acetylmuramoyl-L-alanine => ADP + H+ + Phosphate + UDP-N-acetylmuramoyl-L-alanyl-D-glutamate in the cytosol. UDP-N-acetylmuramoyl-L-alanyl-D-glutamate synthetase (EC 6.3.2.9), encoded by WP_067881996.1.
- Meso-2,6-Diaminoheptanedioate + ATP + UDP-N-acetylmuramoyl-L-alanyl-D-glutamate => ADP + H+ + Phosphate + UDP-N-acetylmuramoyl-L-alanyl-D-gamma-glutamyl-meso-2,6-diaminopimelate in the cytosol. UDP-N-acetylmuramoyl-L-alanyl-D-glutamyl-meso-2,6-diaminopimelate synthetase (EC 6.3.2.13), encoded by WP_067870903.1 or WP_067882005.1.
- CTP + D-Glucose 1-phosphate + H+ <=> Diphosphate + CDP-glucose in the cytosol. Alpha-D-glucose cytidylyltransferase (EC 2.7.7.33), no gene assigned.
- CDP-glucose => H2O + CDP-4-dehydro-6-deoxy-D-glucose in the cytosol. CDP glucose 4 6 dehydratase (EC 4.2.1.45), no gene assigned.
- H+ + NADH + CDP-4-dehydro-6-deoxy-D-glucose => H2O + NAD+ + CDP-4-dehydro-3-6-dideoxy-D-glucose in the cytosol. CDP 4 dehydro 6 deoxyglucose reductase, no gene assigned.
- H+ + NADH + CDP-4-dehydro-3-6-dideoxy-D-glucose => NAD+ + CDP-abequose in the cytosol. CDP abequose synthase, no gene assigned.
- DTTP + D-Glucose 1-phosphate + H+ => DTDPglucose + Diphosphate in the cytosol. Glucose-1-phosphate thymidylyltransferase (EC 2.7.7.24), encoded by WP_067870551.1.
- DTDPglucose => DTDP-4-dehydro-6-deoxy-D-glucose + H2O in the cytosol. DTDPglucose 4,6-dehydratase (EC 4.2.1.46), encoded by WP_067870556.1 or WP_067870566.1 or WP_067879815.1.
- DTDP-4-dehydro-6-deoxy-D-glucose => DTDP-4-dehydro-6-deoxy-L-mannose in the cytosol. DTDP-4-dehydrorhamnose 3,5-epimerase (EC 5.1.3.13), encoded by WP_067870549.1.
- DTDP-4-dehydro-6-deoxy-L-mannose + H+ + NADPH => DTDP-L-rhamnose + NADP+ in the cytosol. DTDP-4-dehydrorhamnose reductase (EC 1.1.1.133), encoded by WP_084474691.1.
- D-Glucose 1-phosphate + H+ + UTP => Diphosphate + UDPglucose in the cytosol. UTP-glucose-1-phosphate uridylyltransferase (irreversible) (EC 2.7.7.9), encoded by WP_067870119.1 or WP_067881973.1.
- H2O + 2 NAD+ + UDPglucose => 3 H+ + 2 NADH + UDP-D-glucuronate in the cytosol. UDPglucose 6-dehydrogenase (EC 1.1.1.22), encoded by WP_084475416.1.
- D-Fructose 6-phosphate + L-Glutamine => D-Glucosamine 6-phosphate + L-Glutamate in the cytosol. Glutamine-fructose-6-phosphate transaminase (EC 2.6.1.16), encoded by WP_067871867.1.
- D-Glucosamine 1-phosphate <=> D-Glucosamine 6-phosphate in the cytosol. Phosphoglucosamine mutase (EC 5.4.2.10), encoded by WP_067879363.1.
- D-Glutamate <=> L-Glutamate in the cytosol. Glutamate racemase (EC 5.1.1.3), encoded by WP_067881734.1.
- H2O + 1D-myo-Inositol 1-phosphate => Myo-Inositol + Phosphate in the cytosol. Myo-inositol 1-phosphatase (EC 3.1.3.25), encoded by WP_067875736.1 or WP_067878537.1 or WP_084475625.1.
- 2 Undecaprenyl-diphospho-N-acetylmuramoyl-(N-acetylglucosamine)-L-ala-D-glu-meso-2,6-diaminopimeloyl-D-ala-D-ala => 2 H+ + Two linked disacharide pentapeptide murein units (uncrosslinked, middle of chain) + 2 Undecaprenyl diphosphate in the extracellular space. Murein polymerizing transglycosylase, encoded by WP_067878374.1.
- Two linked disacharide pentapeptide murein units (uncrosslinked, middle of chain) => D-Alanine + Two disacharide linked murein units, pentapeptide crosslinked tetrapeptide (A2pm->D-ala) (middle of chain) in the extracellular space. Murein crosslinking transpeptidase 1A:(A2pm->D-ala) (periplasm), encoded by WP_067878374.1.
- Two linked disacharide pentapeptide murein units (uncrosslinked, middle of chain) => D-Alanyl-D-alanine + Two disacharide linked murein units, pentapeptide corsslinked tripeptide (A2pm->A2pm) (middle of chain) in the extracellular space. Murein crosslinking transpeptidase 1B:(A2pm->A2pm) (periplasm), encoded by WP_067878374.1.
- Two linked disacharide pentapeptide murein units (uncrosslinked, middle of chain) + Undecaprenyl-diphospho-N-acetylmuramoyl-(N-acetylglucosamine)-L-ala-D-glu-meso-2,6-diaminopimeloyl-D-ala-D-ala => H+ + Three linked disacharide pentapeptide murein units (uncrosslinked, middle of chain) + Undecaprenyl diphosphate in the extracellular space. Murein polymerizing transglycosylase 2 (three linked units), encoded by WP_067878374.1.
- Three linked disacharide pentapeptide murein units (uncrosslinked, middle of chain) => 2 D-Alanine + Three disacharide linked murein units (pentapeptide crosslinked tetrapeptide (A2pm->D-ala) tetrapeptide corsslinked tetrapeptide (A2pm->D-ala)) (middle of chain) in the extracellular space. Murein crosslinking transpeptidase 1A:(A2pm->D-ala) (periplasm), encoded by WP_067878374.1.
- Acetyl-CoA + Undecaprenyl diphosphate galactose-rhamnose-mannose-abequose => CoA + Undecaprenyl diphosphate galactose-rhamnose-mannose-abequose-acetyl in the cytosol. O-antigen Acetyl-Transferase, no gene assigned.
- H2O + Undecaprenyl diphosphate => H+ + Phosphate + Undecaprenyl phosphate in the cytosol. Undecaprenyl-diphosphatase, encoded by WP_067876569.1.
- GDP-D-mannose + H2O => GMP + 2 H+ + D-Mannose 1-phosphate in the cytosol. GDP-mannose phyrophosphatase (EC 3.6.1.21), no gene assigned.
- GDP + H+ + D-Mannose 1-phosphate => GDP-D-mannose + Phosphate in the cytosol. Mannose-1-phosphate guanylyltransferase (GDP) (EC 2.7.7.22), encoded by WP_067873384.1.

Genes: WP_067873762.1, WP_067875098.1, WP_067875258.1, WP_067877266.1, WP_067878773.1, WP_067881431.1, WP_067868340.1, WP_067875634.1, WP_067876640.1, WP_067878416.1, WP_067873605.1, WP_067875706.1, WP_084474215.1, WP_067869493.1, WP_067870814.1, WP_067870891.1, WP_067871035.1, WP_067872774.1, WP_067873148.1, WP_067873455.1, WP_067875951.1, WP_067880348.1, WP_067881578.1, WP_084475675.1, WP_067869928.1, WP_067870551.1, WP_067870119.1, WP_067881973.1, WP_067871867.1, WP_067881734.1, WP_067873384.1, WP_067878374.1, WP_067875736.1, WP_067878537.1, WP_084475625.1, WP_067881999.1, WP_067879363.1, WP_067870549.1, WP_084474691.1, WP_067870556.1, WP_067870566.1, WP_067879815.1, WP_067870903.1, WP_067882005.1, WP_067871439.1, WP_067881990.1, WP_067881996.1, WP_067882035.1, WP_084475178.1, WP_067876569.1, WP_084475416.1, WP_067882002.1